7,8-dihydroneopterin triphosphate biosynthesis in Succinivibrio dextrinosolvens DSM 3072

Class: Cofactor biosynthesis. Proteins placed by automatic annotation (unreviewed entries).

Sub-pathway: 7,8-dihydroneopterin triphosphate from GTP
Step 1 of 1: GTP cyclohydrolase I (EC 3.5.4.16). Genes: folE (SAMN02745213_00272, A0A1T4UZJ0)
  GTP + H2O = 7,8-dihydroneopterin 3'-triphosphate + formate + H(+) [RHEA:17473]
